Lipid metabolism > fatty acid metabolism > fatty acid cyclopropanation > cyclopropane fatty acid synthase
Solanum tuberosum, MapMan bin assignment (Mercator4 v7, UniTato)

Identifier: 5.1.10.1
Parent bin: Lipid metabolism > fatty acid metabolism > fatty acid cyclopropanation

Genes assigned to this bin (8):
- Soltu.DM.03G006450
- Soltu.DM.04G021060
- Soltu.DM.04G021070
- Soltu.DM.04G021080
- Soltu.DM.09G027160
- Soltu.DM.09G027170
- Soltu.DM.09G027180
- Soltu.DM.10G018100
